phospholipid remodeling (phosphatidate, yeast) in Paragemmobacter aquarius
Subsystem of Gemmobacter-aquarius (paromita98/RECONSTRUCTION-OF-GENOME-SCALE-METABOLIC-MODEL), a genome-scale metabolic model of Paragemmobacter aquarius. It holds 17 reactions.

1. Acyl-CoA:2-acyl-sn-glycerol-3-phosphate O-acyltransferase, EC 2.3.1.51
   Acyl-CoA + 2-Acyl-sn-glycerol 3-phosphate => H+ + CoA + 1,2-diacyl-sn-glycerol 3-phosphate  (cytosol)
   KEGG R02242; MetaNetX MNXR107401

2. 1-tetradecanoyl-sn-glycerol 3-phosphate O-acyltransferase (n-C12:0), EC 2.3.1.51
   H+ + Dodecanoyl-ACP + 1-dodecanoyl-sn-glycerol 3-phosphate => ACP + 1,2-didodecanoyl-sn-glycerol 3-phosphate  (cytosol)

3. 1-tetradecanoyl-sn-glycerol 3-phosphate O-acyltransferase (n-C14:0), EC 2.3.1.51
   H+ + Myristoyl-ACP + 1-tetradecanoyl-sn-glycerol 3-phosphate <=> ACP + 1,2-ditetradecanoyl-sn-glycerol 3-phosphate  (cytosol)
   MetaNetX MNXR120588

4. 1-tetradec-7-enoyl-sn-glycerol 3-phosphate O-acyltransferase (n-C14:1), EC 2.3.1.51
   Tetradecenoyl-ACP + 1-tetradec-7-enoyl-sn-glycerol 3-phosphate => ACP + 1,2-ditetradec-7-enoyl-sn-glycerol 3-phosphate  (cytosol)

5. 1-hexadecanoyl-sn-glycerol 3-phosphate O-acyltransferase (n-C16:0), EC 2.3.1.51
   Palmitoyl-ACP + 1-hexadecanoyl-sn-glycerol 3-phosphate => ACP + 1,2-dihexadecanoyl-sn-glycerol 3-phosphate  (cytosol)

6. 1-hexadec-7-enoyl-sn-glycerol 3-phosphate O-acyltransferase (n-C16:1), EC 2.3.1.51
   Hexadecenoyl-ACP + 1-hexadec-9-enoyl-sn-glycerol 3-phosphate => ACP + 1,2-dihexadec-9-enoyl-sn-glycerol 3-phosphate  (cytosol)

7. 1-octadecanoyl-sn-glycerol 3-phosphate O-acyltransferase (n-C18:0), EC 2.3.1.51
   H+ + Octadecanoyl-ACP + 1-octadecanoyl-sn-glycerol 3-phosphate => ACP + 1,2-dioctadecanoyl-sn-glycerol 3-phosphate  (cytosol)

8. 1-octadec-7-enoyl-sn-glycerol 3-phosphate O-acyltransferase (n-C18:1), EC 2.3.1.51
   Octadecenoyl-ACP + 1-octadec-11-enoyl-sn-glycerol 3-phosphate => ACP + 1,2-dioctadec-11-enoyl-sn-glycerol 3-phosphate  (cytosol)

9. palmitoyl-1-acylglycerol-3-phosphate O-acyltransferase, EC 2.3.1.51
   Palmitoyl-CoA + 1-hexadecanoyl-sn-glycerol 3-phosphate => CoA + 1,2-dihexadecanoyl-sn-glycerol 3-phosphate  (cytosol)

10. myristoyl-1-acylglycerol-3-phosphate O-acyltransferase, EC 2.3.1.51
   H+ + Myristoyl-CoA + 1-tetradecanoyl-sn-glycerol 3-phosphate => CoA + 1,2-ditetradecanoyl-sn-glycerol 3-phosphate  (cytosol)
   MetaNetX MNXR120587

11. stearoyl-1-acylglycerol-3-phosphate O-acyltransferase, EC 2.3.1.51
   H+ + strcoa + 1-octadecanoyl-sn-glycerol 3-phosphate => CoA + 1,2-dioctadecanoyl-sn-glycerol 3-phosphate  (cytosol)

12. isoheptadecanoyl-1-acylglycerol-3-phosphate O-acyltransferase, EC 2.3.1.51
   fa11coa + 1-isoheptadecanoyl-sn-glycerol 3-phosphate => H+ + CoA + 1,2-diisoheptadecanoyl-sn-glycerol 3-phosphate  (cytosol)

13. anteisoheptadecanoyl-1-acylglycerol-3-phosphate O-acyltransferase, EC 2.3.1.51
   fa12coa + 1-anteisoheptadecanoyl-sn-glycerol 3-phosphate => H+ + CoA + 1,2-dianteisoheptadecanoyl-sn-glycerol 3-phosphate  (cytosol)

14. isotetradecanoyl-1-acylglycerol-3-phosphate O-acyltransferase, EC 2.3.1.51
   fa1coa + 1-isotetradecanoyl-sn-glycerol 3-phosphate => H+ + CoA + 1,2-diisotetradecanoyl-sn-glycerol 3-phosphate  (cytosol)

15. isopentadecanoyl-1-acylglycerol-3-phosphate O-acyltransferase, EC 2.3.1.51
   fa3coa + 1-isopentadecanoyl-sn-glycerol 3-phosphate => H+ + CoA + 1,2-diisopentadecanoyl-sn-glycerol 3-phosphate  (cytosol)

16. anteisopentadecanoyl-1-acylglycerol-3-phosphate O-acyltransferase, EC 2.3.1.51
   fa4coa + 1-anteisopentadecanoyl-sn-glycerol 3-phosphate => H+ + CoA + 1,2-dianteisopentadecanoyl-sn-glycerol 3-phosphate  (cytosol)

17. isohexadecanoyl-1-acylglycerol-3-phosphate O-acyltransferase, EC 2.3.1.51
   fa6coa + 1-isohexadecanoyl-sn-glycerol 3-phosphate => H+ + CoA + 1,2-diisohexadecanoyl-sn-glycerol 3-phosphate  (cytosol)